Organism: Daucus carota
Source: MapMan bin assignment (PLAZA 5.0)

Genes assigned to this bin (2):
- DCAR_016837
- DCAR_019919

MapMan bin: RNA processing > RNA modification > thiolation > CTU1-URM1 pathway > mercaptopyruvate sulfurtransferase (MST/RDH)
Identifier: 16.5.5.1.1
Parent bin: RNA processing > RNA modification > thiolation > CTU1-URM1 pathway
